# Purine metabolism - Biomaibacter acetigenes
KEGG pathway bacg00230
Organism: Biomaibacter acetigenes (Prokaryotes > Bacteria > Clostridia > Biomaibacter)
Derived from the reference map by orthology, which does not show that the pathway is active here.
Only part of this genome's gene assignments is listed here.
Class: Metabolism > Nucleotide metabolism

De novo purine biosynthesis, PRPP + glutamine => IMP (module M00048, complete in this genome)
1. 5-Phospho-alpha-D-ribose 1-diphosphate + L-Glutamine => 5-Phosphoribosylamine. 5-Phosphoribosylamine + Diphosphate + L-Glutamate <=> L-Glutamine + 5-Phospho-alpha-D-ribose 1-diphosphate + H2O (R01072, EC 2.4.2.14). Catalysed by amidophosphoribosyltransferase: D2962_11015.
2. 5-Phosphoribosylamine => 5'-Phosphoribosylglycinamide. ATP + 5-Phosphoribosylamine + Glycine <=> ADP + Orthophosphate + 5'-Phosphoribosylglycinamide (R04144, EC 6.3.4.13). Catalysed by phosphoribosylamine---glycine ligase: purD (D2962_10995).
3. 5'-Phosphoribosylglycinamide => 5'-Phosphoribosyl-N-formylglycinamide. 10-Formyltetrahydrofolate + 5'-Phosphoribosylglycinamide <=> Tetrahydrofolate + 5'-Phosphoribosyl-N-formylglycinamide (R04325, EC 2.1.2.2). Catalysed by phosphoribosylglycinamide formyltransferase 1: D2962_11005.
4. 5'-Phosphoribosyl-N-formylglycinamide => 2-(Formamido)-N1-(5'-phosphoribosyl)acetamidine. ATP + 5'-Phosphoribosyl-N-formylglycinamide + L-Glutamine + H2O <=> ADP + Orthophosphate + 2-(Formamido)-N1-(5'-phosphoribosyl)acetamidine + L-Glutamate (R04463, EC 6.3.5.3). Catalysed by phosphoribosylformylglycinamidine synthase subunit PurS: purS (D2962_11030); phosphoribosylformylglycinamidine synthase subunit PurQ / glutaminase: purQ (D2962_11025); phosphoribosylformylglycinamidine synthase subunit PurL: purL (D2962_11020).
5. 2-(Formamido)-N1-(5'-phosphoribosyl)acetamidine => Aminoimidazole ribotide. ATP + 2-(Formamido)-N1-(5'-phosphoribosyl)acetamidine <=> ADP + Orthophosphate + Aminoimidazole ribotide (R04208, EC 6.3.3.1). Catalysed by phosphoribosylformylglycinamidine cyclo-ligase: D2962_11010.
6. Aminoimidazole ribotide => 5-Carboxyamino-1-(5-phospho-D-ribosyl)imidazole. ATP + Aminoimidazole ribotide + HCO3- <=> ADP + Orthophosphate + 5-Carboxyamino-1-(5-phospho-D-ribosyl)imidazole (R07404, EC 6.3.4.18). Catalysed by 5-(carboxyamino)imidazole ribonucleotide synthase: purK (D2962_14335).
7. 5-Carboxyamino-1-(5-phospho-D-ribosyl)imidazole <=> 1-(5-Phospho-D-ribosyl)-5-amino-4-imidazolecarboxylate (R07405, EC 5.4.99.18). Catalysed by 5-(carboxyamino)imidazole ribonucleotide mutase: purE (D2962_14340).
8. 1-(5-Phospho-D-ribosyl)-5-amino-4-imidazolecarboxylate <=> 1-(5'-Phosphoribosyl)-5-amino-4-(N-succinocarboxamide)-imidazole. ATP + 1-(5-Phospho-D-ribosyl)-5-amino-4-imidazolecarboxylate + L-Aspartate <=> ADP + Orthophosphate + 1-(5'-Phosphoribosyl)-5-amino-4-(N-succinocarboxamide)-imidazole (R04591, EC 6.3.2.6). Catalysed by phosphoribosylaminoimidazole-succinocarboxamide synthase: D2962_11035.
9. 1-(5'-Phosphoribosyl)-5-amino-4-(N-succinocarboxamide)-imidazole <=> 1-(5'-Phosphoribosyl)-5-amino-4-imidazolecarboxamide. 1-(5'-Phosphoribosyl)-5-amino-4-(N-succinocarboxamide)-imidazole <=> Fumarate + 1-(5'-Phosphoribosyl)-5-amino-4-imidazolecarboxamide (R04559, EC 4.3.2.2). Catalysed by adenylosuccinate lyase: D2962_07975.
10. 1-(5'-Phosphoribosyl)-5-amino-4-imidazolecarboxamide => 1-(5'-Phosphoribosyl)-5-formamido-4-imidazolecarboxamide. 10-Formyltetrahydrofolate + 1-(5'-Phosphoribosyl)-5-amino-4-imidazolecarboxamide <=> Tetrahydrofolate + 1-(5'-Phosphoribosyl)-5-formamido-4-imidazolecarboxamide (R04560, EC 2.1.2.3). Catalysed by phosphoribosylaminoimidazolecarboxamide formyltransferase / IMP cyclohydrolase: purH (D2962_11000).
11. 1-(5'-Phosphoribosyl)-5-formamido-4-imidazolecarboxamide <=> IMP. IMP + H2O <=> 1-(5'-Phosphoribosyl)-5-formamido-4-imidazolecarboxamide (R01127, EC 3.5.4.10). Catalysed by phosphoribosylaminoimidazolecarboxamide formyltransferase / IMP cyclohydrolase: purH.

Guanine ribonucleotide biosynthesis, IMP => GDP,GTP (module M00050, complete in this genome)
1. IMP => Xanthosine 5'-phosphate. IMP + NAD+ + H2O <=> Xanthosine 5'-phosphate + NADH + H+ (R01130, EC 1.1.1.205). Catalysed by IMP dehydrogenase: guaB (D2962_16120).
2. Xanthosine 5'-phosphate => GMP. ATP + Xanthosine 5'-phosphate + Ammonia <=> AMP + Diphosphate + GMP (R01230, EC 6.3.5.2). Catalysed by GMP synthase (glutamine-hydrolysing): D2962_13740. Alternatively: ATP + Xanthosine 5'-phosphate + L-Glutamine + H2O <=> AMP + Diphosphate + GMP + L-Glutamate (R01231, EC 6.3.5.2). Catalysed by GMP synthase (glutamine-hydrolysing): D2962_13740.
3. GMP <=> GDP. ATP + GMP <=> ADP + GDP (R00332, EC 2.7.4.8). Catalysed by guanylate kinase: D2962_06980.
4. GDP <=> GTP. ATP + GDP <=> ADP + GTP (R00330, EC 2.7.4.6). Catalysed by nucleoside-diphosphate kinase: D2962_11535.

Adenine ribonucleotide biosynthesis, IMP => ADP,ATP (module M00049, complete in this genome)
1. IMP => N6-(1,2-Dicarboxyethyl)-AMP. GTP + IMP + L-Aspartate <=> GDP + Orthophosphate + N6-(1,2-Dicarboxyethyl)-AMP (R01135, EC 6.3.4.4). Catalysed by adenylosuccinate synthase: D2962_17025.
2. N6-(1,2-Dicarboxyethyl)-AMP => AMP. N6-(1,2-Dicarboxyethyl)-AMP <=> Fumarate + AMP (R01083, EC 4.3.2.2). Catalysed by adenylosuccinate lyase: D2962_07975.
3. AMP <=> ADP. ATP + AMP <=> 2 ADP (R00127, EC 2.7.4.3). Catalysed by adenylate kinase: D2962_01390.
4. ADP <=> ATP. ATP + NDP <=> ADP + Nucleoside triphosphate (R00331, EC 2.7.4.6). Catalysed by nucleoside-diphosphate kinase: D2962_11535.

Adenine ribonucleotide degradation, AMP => Urate (module M00958, partly present)
1. AMP => IMP. Reaction R00181.
2. IMP => Inosine. IMP + H2O <=> Inosine + Orthophosphate (R01126, EC 3.1.3.5). Catalysed by 5'/3'-nucleotidase: surE (D2962_08000).
3. From the substrate of step 1: AMP => Adenosine. AMP + H2O <=> Adenosine + Orthophosphate (R00183, EC 3.1.3.5). Catalysed by 5'/3'-nucleotidase: surE.
4. Adenosine => Inosine. Adenosine + H2O <=> Inosine + Ammonia (R01560, EC 3.5.4.4). Catalysed by purine-nucleoside/S-methyl-5'-thioadenosine phosphorylase / adenosine deaminase: pgeF (D2962_06805).
5. Inosine <=> Hypoxanthine. Inosine + Orthophosphate <=> Hypoxanthine + alpha-D-Ribose 1-phosphate (R01863, EC 2.4.2.1). Catalysed by purine-nucleoside phosphorylase: D2962_08690; purine-nucleoside/S-methyl-5'-thioadenosine phosphorylase / adenosine deaminase: pgeF.
6. Hypoxanthine => Xanthine. Hypoxanthine + NAD+ + H2O <=> Xanthine + NADH + H+ (R01768, EC 1.17.1.4). Catalysed by xanthine dehydrogenase molybdenum-binding subunit: D2962_00210.
7. Xanthine => Urate. Xanthine + NAD+ + H2O <=> Urate + NADH + H+ (R02103, EC 1.17.1.4). Catalysed by xanthine dehydrogenase molybdenum-binding subunit: D2962_00210.

Deoxyribonucleotide biosynthesis, ADP/GDP/CDP/UDP => dATP/dGTP/dCTP/dUTP (module M00053, partly present)
1. ADP => dADP. dADP + Thioredoxin disulfide + H2O <=> Thioredoxin + ADP (R02017, EC 1.17.4.1). Catalysed by ribonucleoside-diphosphate reductase alpha chain: D2962_16235.
2. dADP <=> dATP. ATP + dADP <=> ADP + dATP (R01137, EC 2.7.4.6). Catalysed by nucleoside-diphosphate kinase: D2962_11535.
3. New starting compound: GDP => dGDP. dGDP + Thioredoxin disulfide + H2O <=> GDP + Thioredoxin (R02019, EC 1.17.4.1). Catalysed by ribonucleoside-diphosphate reductase alpha chain: D2962_16235.
4. dGDP <=> dGTP. ATP + dGDP <=> ADP + dGTP (R01857, EC 2.7.4.6). Catalysed by nucleoside-diphosphate kinase: D2962_11535.
5. New starting compound: CDP => dCDP. dCDP + Thioredoxin disulfide + H2O <=> Thioredoxin + CDP (R02024, EC 1.17.4.1). Catalysed by ribonucleoside-diphosphate reductase alpha chain: D2962_16235.
6. dCDP => dCTP. ATP + dCDP <=> ADP + dCTP (R02326, EC 2.7.4.6). Catalysed by nucleoside-diphosphate kinase: D2962_11535.
7. New starting compound: UDP => dUDP. dUDP + Thioredoxin disulfide + H2O <=> Thioredoxin + UDP (R02018, EC 1.17.4.1). Catalysed by ribonucleoside-diphosphate reductase alpha chain: D2962_16235.
8. dUDP => dUTP. ATP + dUDP <=> ADP + dUTP (R02331, EC 2.7.4.6). Catalysed by nucleoside-diphosphate kinase: D2962_11535.

Guanine ribonucleotide degradation, GMP => Urate (module M00959, partly present)
1. GMP => Guanosine. GMP + H2O <=> Guanosine + Orthophosphate (R01227, EC 3.1.3.5). Catalysed by 5'/3'-nucleotidase: surE.
2. Guanosine <=> Guanine. Guanosine + Orthophosphate <=> Guanine + alpha-D-Ribose 1-phosphate (R02147, EC 2.4.2.1, 2.4.2.15). Catalysed by purine-nucleoside phosphorylase: D2962_08690; purine-nucleoside/S-methyl-5'-thioadenosine phosphorylase / adenosine deaminase: pgeF; guanosine phosphorylase: D2962_00915.
3. Guanine => Xanthine. Reaction R01676.
4. Xanthine => Urate. Reaction R02103 (D2962_00210), as in step 7 of module M00958.

Further reactions
- (S)-Allantoin <=> Allantoate. (S)-Allantoin + H2O <=> Allantoate (R02425, EC 3.5.2.5). Catalysed by allantoinase: allB (D2962_00250).
- D-Ribose 5-phosphate => 5-Phospho-alpha-D-ribose 1-diphosphate. ATP + D-Ribose 5-phosphate <=> AMP + 5-Phospho-alpha-D-ribose 1-diphosphate (R01049, EC 2.7.6.1). Catalysed by ribose-phosphate pyrophosphokinase: prs (D2962_00530).
- Adenine => Hypoxanthine. Adenine + H2O <=> Hypoxanthine + Ammonia (R01244, EC 3.5.4.2). Catalysed by adenine deaminase: ade (D2962_00245).
- Hypoxanthine => IMP. IMP + Diphosphate <=> Hypoxanthine + 5-Phospho-alpha-D-ribose 1-diphosphate (R01132, EC 2.4.2.8). Catalysed by hypoxanthine phosphoribosyltransferase: hpt (D2962_15850).
- Adenine <=> Deoxyadenosine. Deoxyadenosine + Orthophosphate <=> Adenine + 2-Deoxy-D-ribose 1-phosphate (R02557, EC 2.4.2.1). Catalysed by purine-nucleoside phosphorylase: D2962_08690.
- dAMP <=> dADP. ATP + dAMP <=> ADP + dADP (R01547, EC 2.7.4.3). Catalysed by adenylate kinase: D2962_01390.
- dAMP <=> Deoxyadenosine. dAMP + H2O <=> Deoxyadenosine + Orthophosphate (R02088, EC 3.1.3.5). Catalysed by 5'/3'-nucleotidase: surE.
- Deoxyinosine <=> Hypoxanthine. Deoxyinosine + Orthophosphate <=> Hypoxanthine + 2-Deoxy-D-ribose 1-phosphate (R02748, EC 2.4.2.1). Catalysed by purine-nucleoside phosphorylase: D2962_08690.
- Adenosine <=> Adenine. Adenosine + Orthophosphate <=> Adenine + alpha-D-Ribose 1-phosphate (R01561, EC 2.4.2.1). Catalysed by purine-nucleoside phosphorylase: D2962_08690; purine-nucleoside/S-methyl-5'-thioadenosine phosphorylase / adenosine deaminase: pgeF.
- Xanthine => Xanthosine 5'-phosphate. Xanthosine 5'-phosphate + Diphosphate <=> Xanthine + 5-Phospho-alpha-D-ribose 1-diphosphate (R02142, EC 2.4.2.8). Catalysed by hypoxanthine phosphoribosyltransferase: hpt.
- Xanthosine 5'-phosphate => Xanthosine. Xanthosine 5'-phosphate + H2O <=> Xanthosine + Orthophosphate (R02719, EC 3.1.3.5). Catalysed by 5'/3'-nucleotidase: surE.
- Xanthosine <=> Xanthine. Xanthosine + Orthophosphate <=> Xanthine + alpha-D-Ribose 1-phosphate (R02297, EC 2.4.2.1). Catalysed by purine-nucleoside phosphorylase: D2962_08690.
- (S)-Allantoin <=> (R)(-)-Allantoin (R03925, EC 5.1.99.3). Catalysed by allantoin racemase: D2962_03135, D2962_03265, D2962_15750, D2962_15785.
- Oxalureate => Oxamate + Carbamoyl phosphate. Carbamoyl phosphate + Oxamate <=> Orthophosphate + Oxalureate (R02937, EC 2.1.3.5). Catalysed by oxamate carbamoyltransferase subunit AllF: fdrA (D2962_05760).
- Carbamoyl phosphate => HCO3- + Ammonia. ATP + Ammonia + HCO3- <=> ADP + Carbamoyl phosphate + H2O (R00150, EC 2.7.2.2). Catalysed by carbamate kinase: arcC (D2962_05775), arcC (D2962_15445).
- ATP => AMP. ATP + H2O <=> AMP + Diphosphate (R00087, EC 3.6.1.9). Catalysed by nucleoside triphosphate diphosphatase: D2962_00930.
- ATP => dATP. ATP + Formate <=> dATP + CO2 + H2O (R11634, EC 1.1.98.6). Catalysed by ribonucleoside-triphosphate reductase (formate): D2962_11905.
- Guanine => GMP. GMP + Diphosphate <=> Guanine + 5-Phospho-alpha-D-ribose 1-diphosphate (R01229, EC 2.4.2.8). Catalysed by hypoxanthine phosphoribosyltransferase: hpt.
- dGTP => dGMP. dGTP + H2O <=> dGMP + Diphosphate (R01855, EC 3.6.1.-). Catalysed by XTP/dITP diphosphohydrolase: D2962_03785.
- dGMP <=> Deoxyguanosine. dGMP + H2O <=> Deoxyguanosine + Orthophosphate (R01968, EC 3.1.3.5). Catalysed by 5'/3'-nucleotidase: surE.
- dGMP <=> dGDP. ATP + dGMP <=> ADP + dGDP (R02090, EC 2.7.4.8). Catalysed by guanylate kinase: D2962_06980.
- N6-Succino-2-amino-2'-deoxyadenylate => dZMP. N6-Succino-2-amino-2'-deoxyadenylate <=> dZMP + Fumarate (R12851, EC 4.3.2.2). Catalysed by adenylosuccinate lyase: D2962_07975.
- dZMP => dZDP. dZMP + ATP <=> dZDP + ADP (R12852, EC 2.7.4.8). Catalysed by guanylate kinase: D2962_06980.
- dZDP => dZTP. dZDP + ATP <=> dZTP + ADP (R12853, EC 2.7.4.6). Catalysed by nucleoside-diphosphate kinase: D2962_11535.
- Deoxyguanosine <=> Guanine. Deoxyguanosine + Orthophosphate <=> Guanine + 2-Deoxy-D-ribose 1-phosphate (R01969, EC 2.4.2.1). Catalysed by purine-nucleoside phosphorylase: D2962_08690.
- dGTP => Deoxyguanosine. dGTP + H2O <=> Deoxyguanosine + Triphosphate (R01856, EC 3.1.5.1). Catalysed by dGTPase: D2962_06410.
- GTP => GMP. GTP + H2O <=> GMP + Diphosphate (R00426, EC 3.6.1.9). Catalysed by nucleoside triphosphate diphosphatase: D2962_00930.
- Guanosine 3'-diphosphate 5'-triphosphate <=> Guanosine 3',5'-bis(diphosphate). Guanosine 3'-diphosphate 5'-triphosphate + H2O <=> Guanosine 3',5'-bis(diphosphate) + Orthophosphate (R03409, EC 3.6.1.11, 3.6.1.40). Catalysed by exopolyphosphatase / guanosine-5'-triphosphate,3'-diphosphate pyrophosphatase: D2962_01050.
- GTP => dGTP. GTP + Formate <=> dGTP + CO2 + H2O (R11633, EC 1.1.98.6). Catalysed by ribonucleoside-triphosphate reductase (formate): D2962_11905.
- IDP <=> ITP. ATP + IDP <=> ADP + ITP (R00722, EC 2.7.4.6). Catalysed by nucleoside-diphosphate kinase: D2962_11535.
- ITP => IMP. ITP + H2O <=> IMP + Diphosphate (R00720, EC 3.6.1.66). Catalysed by XTP/dITP diphosphohydrolase: D2962_03785; nucleoside triphosphate diphosphatase: D2962_00930.
- ADP-ribose => D-Ribose 5-phosphate. ADP-ribose + H2O <=> AMP + D-Ribose 5-phosphate (R01054, EC 3.6.1.13, 3.6.1.-). Catalysed by ADP-ribose diphosphatase: D2962_08715.
- alpha-D-Ribose 1-phosphate <=> D-Ribose 5-phosphate (R01057, EC 5.4.2.2, 5.4.2.7). Catalysed by phosphopentomutase: D2962_08695; phosphomannomutase / phosphoglucomutase: D2962_05145, D2962_05265.
- XTP => Xanthosine 5'-phosphate. XTP + H2O <=> Xanthosine 5'-phosphate + Diphosphate (R02720, EC 3.6.1.66). Catalysed by XTP/dITP diphosphohydrolase: D2962_03785.
- dIDP <=> dITP. ATP + dIDP <=> ADP + dITP (R03530, EC 2.7.4.6). Catalysed by nucleoside-diphosphate kinase: D2962_11535.
- dITP => 2'-Deoxyinosine 5'-phosphate. dITP + H2O <=> 2'-Deoxyinosine 5'-phosphate + Diphosphate (R03531, EC 3.6.1.66). Catalysed by XTP/dITP diphosphohydrolase: D2962_03785.
- 2',3'-Cyclic AMP => 3'-AMP. 2',3'-Cyclic AMP + H2O <=> 3'-AMP (R03537, EC 3.1.4.16). Catalysed by 2',3'-cyclic-nucleotide 2'-phosphodiesterase: D2962_07795.
- 3'-AMP => Adenosine. 3'-AMP + H2O <=> Adenosine + Orthophosphate (R01562, EC 3.1.3.6). Catalysed by 5'/3'-nucleotidase: surE.
- 2',3'-Cyclic GMP => Guanosine 3'-phosphate. 2',3'-Cyclic GMP + H2O <=> Guanosine 3'-phosphate (R05135, EC 3.1.4.16). Catalysed by 2',3'-cyclic-nucleotide 2'-phosphodiesterase: D2962_07795.
- Guanosine 3'-phosphate => Guanosine. Guanosine 3'-phosphate + H2O <=> Guanosine + Orthophosphate (R02148, EC 3.1.3.6). Catalysed by 5'/3'-nucleotidase: surE.

Modules complete in this genome
- De novo purine biosynthesis, PRPP + glutamine => IMP (M00048)
- Adenine ribonucleotide biosynthesis, IMP => ADP,ATP (M00049)
- Guanine ribonucleotide biosynthesis, IMP => GDP,GTP (M00050)
- PRPP biosynthesis, ribose-5P => PRPP (M00005)
